A KEGG organism pathway
Organism: Acidovorax radicis (Prokaryotes > Bacteria > Betaproteobacteria > Acidovorax)
The steps and any description are KEGG's general ones. This genome's genes are matched to them by orthology.

## Reaction sequence 1
1. Acetyl-CoA + Oxaloacetate <=> Citrate. Citrate + CoA <=> Acetyl-CoA + H2O + Oxaloacetate (R00351, EC 2.3.3.1, 2.3.3.5). Catalysed by citrate synthase: KI609_16025, KI609_22400; 2-methylcitrate synthase: prpC (KI609_11580).
2. Citrate <=> Isocitrate. Citrate <=> cis-Aconitate + H2O (R01325, EC 4.2.1.3). Catalysed by aconitate hydratase: KI609_17460; aconitate hydratase 2 / 2-methylisocitrate dehydratase: acnB (KI609_15975). Then: Isocitrate <=> cis-Aconitate + H2O (R01900, EC 4.2.1.3). Catalysed by aconitate hydratase: KI609_17460; aconitate hydratase 2 / 2-methylisocitrate dehydratase: acnB. Alternatively: Citrate <=> Isocitrate (R01324, EC 4.2.1.3). Catalysed by aconitate hydratase: KI609_17460; aconitate hydratase 2 / 2-methylisocitrate dehydratase: acnB.
3. Isocitrate => 2-Oxoglutarate. Isocitrate + NADP+ <=> Oxalosuccinate + NADPH + H+ (R01899, EC 1.1.1.42). Catalysed by isocitrate dehydrogenase: KI609_00485, icd (KI609_12060). Then: Oxalosuccinate <=> 2-Oxoglutarate + CO2 (R00268, EC 1.1.1.42). Catalysed by isocitrate dehydrogenase: KI609_00485, icd. Alternatively: Isocitrate + NADP+ <=> 2-Oxoglutarate + CO2 + NADPH + H+ (R00267, EC 1.1.1.42). Catalysed by isocitrate dehydrogenase: KI609_00485, icd.
4. 2-Oxoglutarate + Enzyme N6-(lipoyl)lysine => [Dihydrolipoyllysine-residue succinyltransferase] S-succinyldihydrolipoyllysine. 2-Oxoglutarate + Thiamin diphosphate <=> 3-Carboxy-1-hydroxypropyl-ThPP + CO2 (R00621, EC 1.2.4.2). Catalysed by 2-oxoglutarate dehydrogenase E1 component: KI609_11320. Then: 3-Carboxy-1-hydroxypropyl-ThPP + Enzyme N6-(lipoyl)lysine <=> [Dihydrolipoyllysine-residue succinyltransferase] S-succinyldihydrolipoyllysine + Thiamin diphosphate (R03316, EC 1.2.4.2). Catalysed by 2-oxoglutarate dehydrogenase E1 component: KI609_11320. Alternatively: 2-Oxoglutarate + Enzyme N6-(lipoyl)lysine <=> [Dihydrolipoyllysine-residue succinyltransferase] S-succinyldihydrolipoyllysine + CO2 (R01700, EC 1.2.4.2). Catalysed by 2-oxoglutarate dehydrogenase E1 component: KI609_11320.
5. [Dihydrolipoyllysine-residue succinyltransferase] S-succinyldihydrolipoyllysine <=> Succinyl-CoA + Enzyme N6-(dihydrolipoyl)lysine. Succinyl-CoA + Enzyme N6-(dihydrolipoyl)lysine <=> CoA + [Dihydrolipoyllysine-residue succinyltransferase] S-succinyldihydrolipoyllysine (R02570, EC 2.3.1.61). Catalysed by 2-oxoglutarate dehydrogenase E2 component (dihydrolipoamide succinyltransferase): odhB (KI609_11325).
6. Enzyme N6-(dihydrolipoyl)lysine <=> Enzyme N6-(lipoyl)lysine. Enzyme N6-(dihydrolipoyl)lysine + NAD+ <=> Enzyme N6-(lipoyl)lysine + NADH + H+ (R07618, EC 1.8.1.4). Catalysed by dihydrolipoyl dehydrogenase: lpdA (KI609_11330), lpdA (KI609_12520), KI609_12700.
7. Succinyl-CoA <=> Succinate. ATP + Succinate + CoA <=> ADP + Orthophosphate + Succinyl-CoA (R00405, EC 6.2.1.5). Catalysed by succinyl-CoA synthetase alpha subunit: sucD (KI609_21910); succinyl-CoA synthetase beta subunit: sucC (KI609_21905). Alternatively: Succinyl-CoA + Acetate <=> Acetyl-CoA + Succinate (R10343, EC 2.8.3.18). Catalysed by succinyl-CoA:acetate CoA-transferase: KI609_00560.
8. Succinate <=> Fumarate. Quinone + Succinate <=> Hydroquinone + Fumarate (R02164, EC 1.3.5.1). Catalysed by succinate dehydrogenase flavoprotein subunit: KI609_16010; succinate dehydrogenase iron-sulfur subunit: KI609_16015; succinate dehydrogenase cytochrome b subunit: sdhC (KI609_16000); succinate dehydrogenase membrane anchor subunit: sdhD (KI609_16005).
9. Fumarate <=> (S)-Malate. (S)-Malate <=> Fumarate + H2O (R01082, EC 4.2.1.2). Catalysed by fumarate hydratase, class I: KI609_15200; fumarate hydratase, class II: fumC (KI609_15165).
10. (S)-Malate <=> Oxaloacetate. (S)-Malate + NAD+ <=> Oxaloacetate + NADH + H+ (R00342, EC 1.1.1.37). Catalysed by malate dehydrogenase: KI609_15990.

## Reaction sequence 2
1. Pyruvate + Thiamin diphosphate => 2-(alpha-Hydroxyethyl)thiamine diphosphate. Pyruvate + Thiamin diphosphate <=> 2-(alpha-Hydroxyethyl)thiamine diphosphate + CO2 (R00014, EC 1.2.4.1). Catalysed by pyruvate dehydrogenase E1 component: aceE (KI609_12530), mdeB (KI609_15555).
2. 2-(alpha-Hydroxyethyl)thiamine diphosphate + Enzyme N6-(lipoyl)lysine <=> [Dihydrolipoyllysine-residue acetyltransferase] S-acetyldihydrolipoyllysine + Thiamin diphosphate (R03270, EC 1.2.4.1). Catalysed by pyruvate dehydrogenase E1 component: aceE, mdeB.
3. [Dihydrolipoyllysine-residue acetyltransferase] S-acetyldihydrolipoyllysine <=> Acetyl-CoA + Enzyme N6-(dihydrolipoyl)lysine. Acetyl-CoA + Enzyme N6-(dihydrolipoyl)lysine <=> CoA + [Dihydrolipoyllysine-residue acetyltransferase] S-acetyldihydrolipoyllysine (R02569, EC 2.3.1.12). Catalysed by pyruvate dehydrogenase E2 component (dihydrolipoyllysine-residue acetyltransferase): aceF (KI609_12525).
* Alternative to steps 1-3: Pyruvate => Acetyl-CoA. Pyruvate + CoA + NAD+ <=> Acetyl-CoA + CO2 + NADH + H+ (R00209, EC 1.2.1.104). Catalysed by pyruvate dehydrogenase E1 component: aceE, mdeB; dihydrolipoyl dehydrogenase: lpdA, KI609_12700; pyruvate dehydrogenase E2 component (dihydrolipoyllysine-residue acetyltransferase): aceF.
4. Enzyme N6-(dihydrolipoyl)lysine <=> Enzyme N6-(lipoyl)lysine. Reaction R07618 (lpdA, KI609_12700), as in step 6 of reaction sequence 1.

## Further reactions
* Oxaloacetate => Phosphoenolpyruvate. GTP + Oxaloacetate <=> GDP + Phosphoenolpyruvate + CO2 (R00431, EC 4.1.1.32). Catalysed by phosphoenolpyruvate carboxykinase (GTP): KI609_00755.
* Oxaloacetate => Phosphoenolpyruvate. ITP + Oxaloacetate <=> IDP + Phosphoenolpyruvate + CO2 (R00726, EC 4.1.1.32). Catalysed by phosphoenolpyruvate carboxykinase (GTP): KI609_00755.

## Compounds on the reference map, across all species
Pyruvate; Acetyl-CoA; 2-Oxoglutarate; Oxaloacetate; Succinate; Thiamin diphosphate; Phosphoenolpyruvate; Succinyl-CoA; Fumarate; (S)-Malate; Citrate; Isocitrate; cis-Aconitate; 2-(alpha-Hydroxyethyl)thiamine diphosphate; Oxalosuccinate; 3-Carboxy-1-hydroxypropyl-ThPP; Enzyme N6-(lipoyl)lysine; Enzyme N6-(dihydrolipoyl)lysine; [Dihydrolipoyllysine-residue succinyltransferase] S-succinyldihydrolipoyllysine; [Dihydrolipoyllysine-residue acetyltransferase] S-acetyldihydrolipoyllysine

The pathway described above: Citrate cycle (TCA cycle) - Acidovorax radicis
KEGG pathway arad00020
Class: Metabolism > Carbohydrate metabolism

The citrate cycle (TCA cycle, Krebs cycle) is an important aerobic pathway for the final steps of the oxidation of carbohydrates and fatty acids. The cycle starts with acetyl-CoA, the activated form of acetate, derived from glycolysis and pyruvate oxidation for carbohydrates and from beta oxidation of fatty acids. The two-carbon acetyl group in acetyl-CoA is transferred to the four-carbon compound of oxaloacetate to form the six-carbon compound of citrate. In a series of reactions two carbons in citrate are oxidized to CO2 and the reaction pathway supplies NADH for use in the oxidative phosphorylation and other metabolic processes. The pathway also supplies important precursor metabolites including 2-oxoglutarate. At the end of the cycle the remaining four-carbon part is transformed back to oxaloacetate. According to the genome sequence data, many organisms seem to lack genes for the full cycle, but contain genes for specific segments.

## Modules complete in this genome
* Citrate cycle, first carbon oxidation, oxaloacetate => 2-oxoglutarate (M00010)
* Citrate cycle, second carbon oxidation, 2-oxoglutarate => oxaloacetate (M00011)
* Gluconeogenesis, oxaloacetate => fructose-6P (M00003)
* Citrate cycle (TCA cycle, Krebs cycle) (M00009)
* Pyruvate oxidation, pyruvate => acetyl-CoA (M00307)
* Methylcitrate cycle (M00982)

## Related pathways
* Glycolysis / Gluconeogenesis; Ascorbate and aldarate metabolism; Fatty acid biosynthesis; Fatty acid degradation; Oxidative phosphorylation; Arginine biosynthesis; Alanine, aspartate and glutamate metabolism; Valine, leucine and isoleucine degradation; Tyrosine metabolism; D-Amino acid metabolism; Glyoxylate and dicarboxylate metabolism
